N-acetylmuramate degradation in Frischella perrara

Class: Amino-sugar metabolism. Proteins placed by automatic annotation (unreviewed entries).

Member: N-acetylmuramic acid 6-phosphate etherase (EC 4.2.1.126). Genes: murQ (FPB0191_01470, A0A0A7S366)
  N-acetyl-D-muramate 6-phosphate + H2O = N-acetyl-D-glucosamine 6-phosphate + (R)-lactate [RHEA:26410]
